Organism: Vaccinium macrocarpon
Source: MapMan bin assignment (PLAZA 5.0)

Methylesterase (49):
vmacro08185, vmacro01572, vmacro06255, vmacro09659, vmacro17074, vmacro06535, vmacro13426, vmacro03703, vmacro22085, vmacro04975, vmacro10675, vmacro09934, vmacro08041, vmacro00198, vmacro08265, vmacro18768, vmacro03580, vmacro06788, vmacro09900, vmacro08263, vmacro10118, vmacro17073, vmacro18769, vmacro07328, vmacro07786,
vmacro22712, vmacro15631, vmacro08760, vmacro15089, vmacro15634, vmacro18176, vmacro07784, vmacro06785, vmacro17081, vmacro03702, vmacro15633, vmacro18563, vmacro12885, vmacro15636, vmacro06787, vmacro06294, vmacro03704, vmacro12861, vmacro14954, vmacro15526, vmacro17072, vmacro15088, vmacro10674, vmacro02436

Methylesterase inhibitor (1):
vmacro07979

MapMan bin: Cell wall organisation > pectin > homogalacturonan > modification and degradation
Identifier: 21.3.1.2
Parent bin: Cell wall organisation > pectin > homogalacturonan
Child terms with annotated genes: Cell wall organisation > pectin > homogalacturonan > modification and degradation > pectin methylesterase (49); Cell wall organisation > pectin > homogalacturonan > modification and degradation > pectin methylesterase inhibitor (1)
